Organism: Mumia flava. Proteins placed by automatic annotation (unreviewed entries).

Sub-pathway: L-glutamate 5-semialdehyde from L-glutamate
Step 1 of 2: glutamate 5-kinase (EC 2.7.2.11). Genes: proB (CLV56_3497, A0A2M9B7S7)
  L-glutamate + ATP = L-glutamyl 5-phosphate + ADP [RHEA:14877]
Step 2 of 2: glutamate-5-semialdehyde dehydrogenase (EC 1.2.1.41). Genes: proA (CLV56_3495, A0A0B2BAY4)
  L-glutamate 5-semialdehyde + phosphate + NADP(+) = L-glutamyl 5-phosphate + NADPH + H(+) [RHEA:19541]

Sub-pathway: L-proline from L-glutamate 5-semialdehyde
Step 1 of 1: pyrroline-5-carboxylate reductase (EC 1.5.1.2). Genes: proC (CLV56_2409, A0A0B2BQL4)
  L-proline + NADP(+) = (S)-1-pyrroline-5-carboxylate + NADPH + 2 H(+) [RHEA:14109]
  L-proline + NAD(+) = (S)-1-pyrroline-5-carboxylate + NADH + 2 H(+) [RHEA:14105]

Not placed at a step:
Other members. Genes: CLV56_2886 (A0A0B2B3W8)

Pathway: L-proline biosynthesis (amino-acid biosynthesis) in Mumia flava.
